Organism: Entomoplasma freundtii BARC 318, genome GCF_002804205.1 (Mycoplasmota); 9 of 21 orthologous groups of one pathway present.

- TufA, Translation elongation factor EF-Tu, a GTPase (COG0050): EFREU_RS00525 (WP_100609095.1, 395 aa)
- Pth, Peptidyl-tRNA hydrolase (COG0193; EC 3.1.1.29): EFREU_RS00220 (WP_100609037.1, 187 aa)
- PrfA, Protein chain release factor RF1 (COG0216): EFREU_RS00445 (WP_100609080.1, 362 aa)
- Efp, Translation elongation factor P (EF-P)/translation initiation factor 5A (eIF-5A) (COG0231): EFREU_RS01905 (WP_232673606.1, 187 aa)
- Tsf, Translation elongation factor EF-Ts (COG0264): EFREU_RS02740 (WP_100609576.1, 297 aa)
- InfC, Translation initiation factor IF-3 (COG0290): EFREU_RS01345 (WP_100609238.1, 185 aa)
- InfA, Translation initiation factor IF-1 (COG0361): EFREU_RS02920 (WP_100609631.1, 72 aa)
- FusA, Translation elongation factor EF-G, a GTPase (COG0480): EFREU_RS00520 (WP_100609094.1, 691 aa)
- InfB, Translation initiation factor IF-2, a GTPase (COG0532): EFREU_RS02340 (WP_100609475.1, 623 aa)
Not found in this genome: SUI1 (COG0023), SUI2 (COG1093), GCD2 (COG1184), PrfB (COG1186), eRF1 (COG1503), GCD7 (COG1601), TIF6 (COG1976), EFB1 (COG2092), SelB (COG3276), PrfC (COG4108), TEF1 (COG5256), GCD11 (COG5257)

Pathway or system: Translation factors.
